Folate biosynthesis in Nitrosococcus oceani ATCC 19707
Subsystem of EMBL GEMs Nitrosococcus oceani ATCC 19707, a genome-scale metabolic model of Nitrosococcus oceani ATCC 19707. It holds 3 reactions and 3 genes.
The model file names no subsystems; reactions are grouped by the subsystem or pathway that their identifiers have in BiGG, VMH, KEGG or MetaCyc, so a group may be only a fragment of its pathway.

reaction | equation | compartment | EC | gene rule | PMID
DHNPA_1: Dihydroneopterin aldolase | Dihydroneopterin => Glycolaldehyde + 2 Amino 4 hydroxy 6 hydroxymethyl 7 8 dihydropteridine | cytosol | - | WP_002814059.1 | -
DHPS: Dihydropteroate synthase | 4-Aminobenzoate + 2 Amino 4 hydroxy 6 hydroxymethyl 7 8 dihydropteridine => Dihydropteroate + H2O | cytosol | - | WP_011331003.1 | -
PABB | Chorismate + Ammonium => 4-amino-4-deoxychorismate + H2O | cytosol | 2.6.1.85 | WP_002813459.1 | -